Peroxisome - Helcobacillus massiliensis
KEGG pathway hmm04146
Organism: Helcobacillus massiliensis (Prokaryotes > Bacteria > Actinomycetota > Helcobacillus)
Projected from a reference pathway through KEGG orthologs, so not all of it need apply to this organism.
Only part of this genome's gene assignments is listed here.
Class: Cellular Processes > Transport and catabolism

Genes
- R3I40_06885: NADP-dependent isocitrate dehydrogenase [K00031; EC 1.1.1.42]
- R3I40_07405: acyl-CoA dehydrogenase [K00232; EC 1.3.3.6]
- R3I40_11450: FAD-binding oxidoreductase [K00803; EC 2.5.1.26]
- R3I40_04235: AMP-dependent synthetase/ligase [K01897; EC 6.2.1.3]
- R3I40_06365: AMP-binding protein [K01897; EC 6.2.1.3]
- nudC (R3I40_06725): NAD(+) diphosphatase [K03426; EC 3.6.1.22]
- R3I40_00750: catalase [K03781; EC 1.11.1.6]
- R3I40_03065: superoxide dismutase [K04564; EC 1.15.1.1]
